A KEGG organism pathway
Organism: Ferribacterium limneticum (Prokaryotes > Bacteria > Betaproteobacteria > Ferribacterium)
Projected from a reference pathway through KEGG orthologs, so not all of it need apply to this organism.

Reaction sequence 1 (genes listed for only part of it)
1. L-Leucine <=> 4-Methyl-2-oxopentanoate. L-Leucine + 2-Oxoglutarate <=> 4-Methyl-2-oxopentanoate + L-Glutamate (R01090, EC 2.6.1.42). Catalysed by branched-chain amino acid aminotransferase: KI610_06545.
2. 4-Methyl-2-oxopentanoate + Enzyme N6-(lipoyl)lysine => [Dihydrolipoyllysine-residue (2-methylpropanoyl)transferase] S-(3-methylbutanoyl)dihydrolipoyllysine. Reaction R07601 then R07602. No gene is listed for this step.
3. [Dihydrolipoyllysine-residue (2-methylpropanoyl)transferase] S-(3-methylbutanoyl)dihydrolipoyllysine => 3-Methylbutanoyl-CoA + Enzyme N6-(dihydrolipoyl)lysine. Reaction R04097. No gene is listed for this step.
4. Enzyme N6-(dihydrolipoyl)lysine => Enzyme N6-(lipoyl)lysine. Enzyme N6-(dihydrolipoyl)lysine + NAD+ <=> Enzyme N6-(lipoyl)lysine + NADH + H+ (R07618, EC 1.8.1.4). Catalysed by dihydrolipoyl dehydrogenase: lpdA (KI610_02150), lpdA (KI610_15010).
5. From the product of step 3: 3-Methylbutanoyl-CoA => 3-Methylcrotonyl-CoA. 3-Methylbutanoyl-CoA + FAD <=> 3-Methylcrotonyl-CoA + FADH2 (R04095, EC 1.3.8.4). Catalysed by isovaleryl-CoA dehydrogenase: KI610_00565.
6. 3-Methylcrotonyl-CoA => 3-Methylglutaconyl-CoA. ATP + 3-Methylcrotonyl-CoA + HCO3- <=> ADP + Orthophosphate + 3-Methylglutaconyl-CoA (R04138, EC 6.4.1.4). Catalysed by 3-methylcrotonyl-CoA carboxylase alpha subunit: KI610_00515; 3-methylcrotonyl-CoA carboxylase beta subunit: KI610_00530.
7. 3-Methylglutaconyl-CoA <=> (S)-3-Hydroxy-3-methylglutaryl-CoA. (S)-3-Hydroxy-3-methylglutaryl-CoA <=> 3-Methylglutaconyl-CoA + H2O (R02085, EC 4.2.1.18). Catalysed by methylglutaconyl-CoA hydratase: KI610_00520.
8. (S)-3-Hydroxy-3-methylglutaryl-CoA => Acetoacetate. (S)-3-Hydroxy-3-methylglutaryl-CoA <=> Acetyl-CoA + Acetoacetate (R01360, EC 4.1.3.4). Catalysed by hydroxymethylglutaryl-CoA lyase: KI610_00510.

Reaction sequence 2 (genes listed for only part of it)
1. Propanoyl-CoA => (S)-Methylmalonyl-CoA. ATP + Propanoyl-CoA + HCO3- <=> ADP + Orthophosphate + (S)-Methylmalonyl-CoA (R01859, EC 6.4.1.3). Catalysed by propionyl-CoA carboxylase alpha subunit: KI610_18890; propionyl-CoA carboxylase beta subunit: KI610_18895.
2. (S)-Methylmalonyl-CoA <=> (R)-Methylmalonyl-CoA. Reaction R02765. No gene is listed for this step.
3. (R)-Methylmalonyl-CoA <=> Succinyl-CoA (R00833, EC 5.4.99.2). Catalysed by methylmalonyl-CoA mutase: scpA (KI610_18905).

Further reactions
* (S)-2-Methylbutanoyl-CoA => 2-Methylbut-2-enoyl-CoA. (S)-2-Methylbutanoyl-CoA + Acceptor <=> 2-Methylbut-2-enoyl-CoA + Reduced acceptor (R03172, EC 1.3.8.1). Catalysed by butyryl-CoA dehydrogenase: KI610_00545.
* 2-Methylbut-2-enoyl-CoA => (2S,3S)-3-Hydroxy-2-methylbutanoyl-CoA. (2S,3S)-3-Hydroxy-2-methylbutanoyl-CoA <=> 2-Methylbut-2-enoyl-CoA + H2O (R04204, EC 4.2.1.17). Catalysed by enoyl-CoA hydratase: KI610_13170, KI610_00925; 3-hydroxyacyl-CoA dehydrogenase / enoyl-CoA hydratase / 3-hydroxybutyryl-CoA epimerase: KI610_09245.
* (2S,3S)-3-Hydroxy-2-methylbutanoyl-CoA <=> 2-Methylacetoacetyl-CoA. (2S,3S)-3-Hydroxy-2-methylbutanoyl-CoA + NAD+ <=> 2-Methylacetoacetyl-CoA + NADH + H+ (R04203, EC 1.1.1.35). Catalysed by 3-hydroxyacyl-CoA dehydrogenase / enoyl-CoA hydratase / 3-hydroxybutyryl-CoA epimerase: KI610_09245.
* 2-Methylacetoacetyl-CoA => Propanoyl-CoA + Acetyl-CoA. Propanoyl-CoA + Acetyl-CoA <=> CoA + 2-Methylacetoacetyl-CoA (R00927, EC 2.3.1.16). Catalysed by acetyl-CoA acyltransferase: KI610_09260.
* Acetyl-CoA <=> Acetoacetyl-CoA. 2 Acetyl-CoA <=> CoA + Acetoacetyl-CoA (R00238, EC 2.3.1.16, 2.3.1.9). Catalysed by acetyl-CoA C-acetyltransferase: KI610_00555, KI610_07945, KI610_09240; acetyl-CoA acyltransferase: KI610_09260.
* 2-Methylpropanoyl-CoA => 2-Methylprop-2-enoyl-CoA. 2-Methylpropanoyl-CoA + Acceptor <=> 2-Methylprop-2-enoyl-CoA + Reduced acceptor (R02661, EC 1.3.8.1). Catalysed by butyryl-CoA dehydrogenase: KI610_00545.
* 2-Methylprop-2-enoyl-CoA => (S)-3-Hydroxyisobutyryl-CoA. 2-Methylprop-2-enoyl-CoA + H2O <=> (S)-3-Hydroxyisobutyryl-CoA (R04224, EC 4.2.1.17). Catalysed by enoyl-CoA hydratase: KI610_13170, KI610_00925; 3-hydroxyacyl-CoA dehydrogenase / enoyl-CoA hydratase / 3-hydroxybutyryl-CoA epimerase: KI610_09245.
* 3-Methylcrotonyl-CoA <=> 3-Hydroxyisovaleryl-CoA. 3-Hydroxyisovaleryl-CoA <=> 3-Methylcrotonyl-CoA + H2O (R04137, EC 4.2.1.17). Catalysed by enoyl-CoA hydratase: KI610_13170, KI610_00925; 3-hydroxyacyl-CoA dehydrogenase / enoyl-CoA hydratase / 3-hydroxybutyryl-CoA epimerase: KI610_09245.
* Acetoacetate => Acetoacetyl-CoA. ATP + Acetoacetate + CoA <=> AMP + Diphosphate + Acetoacetyl-CoA (R01357, EC 6.2.1.16). Catalysed by acetoacetyl-CoA synthetase: KI610_00935.
* L-Valine <=> 3-Methyl-2-oxobutanoic acid. L-Valine + 2-Oxoglutarate <=> 3-Methyl-2-oxobutanoic acid + L-Glutamate (R01214, EC 2.6.1.42). Catalysed by branched-chain amino acid aminotransferase: KI610_06545.
* L-Isoleucine <=> (S)-3-Methyl-2-oxopentanoic acid. L-Isoleucine + 2-Oxoglutarate <=> (S)-3-Methyl-2-oxopentanoic acid + L-Glutamate (R02199, EC 2.6.1.42). Catalysed by branched-chain amino acid aminotransferase: KI610_06545.

The pathway described above: Valine, leucine and isoleucine degradation - Ferribacterium limneticum
KEGG pathway fle00280
Class: Metabolism > Amino acid metabolism
